Organism: Streptococcus ictaluri 707-05. Proteins placed by automatic annotation (unreviewed entries).

Sub-pathway: L-isoleucine from 2-oxobutanoate
Step 4 of 4: branched-chain-amino-acid transaminase (EC 2.6.1.42). Genes: ilvE (STRIC_1064, G5K2Q1)
  L-leucine + 2-oxoglutarate = 4-methyl-2-oxopentanoate + L-glutamate [RHEA:18321]
  L-valine + 2-oxoglutarate = 3-methyl-2-oxobutanoate + L-glutamate [RHEA:24813]
  L-isoleucine + 2-oxoglutarate = (S)-3-methyl-2-oxopentanoate + L-glutamate [RHEA:24801]

Pathway: L-isoleucine biosynthesis (amino-acid biosynthesis) in Streptococcus ictaluri 707-05.
